Purine biosynthesis in Pelosinus fermentans JBW45

Genome GCF_000271665.2 (Negativicutes); 14 of 20 orthologous groups present.

- PurF, Glutamine phosphoribosylpyrophosphate amidotransferase (COG0034; EC 2.4.2.14): JBW_RS14710 (WP_007957775.1, 479 aa)
- PurD, Phosphoribosylamine-glycine ligase (COG0151; EC 6.3.4.13): JBW_RS14690 (WP_007957753.1, 431 aa)
- PurN, Folate-dependent phosphoribosylglycinamide formyltransferase (COG0299; EC 2.1.2.2): JBW_RS14700 (WP_007957766.1, 202 aa)
- PurL1, Phosphoribosylformylglycinamidine (FGAM) synthase, synthetase domain (COG0046; EC 6.3.5.3): JBW_RS20665 (WP_007960360.1, 1254 aa)
- PurL2, Phosphoribosylformylglycinamidine (FGAM) synthase, glutamine amidotransferase domain (COG0047; EC 6.3.5.3): JBW_RS20665 (WP_007960360.1, 1254 aa)
- PurM, Phosphoribosylaminoimidazole (AIR) synthetase (COG0150; EC 6.3.3.1): JBW_RS14705 (WP_007957773.1, 349 aa)
- PurE, Phosphoribosylcarboxyaminoimidazole (NCAIR) mutase (COG0041; EC 5.4.99.18): JBW_RS14720 (WP_007957777.1, 163 aa)
- PurC, Phosphoribosylaminoimidazole-succinocarboxamide (SAICAR) synthase (COG0152; EC 6.3.2.6): JBW_RS14715 (WP_007957776.1, 236 aa)
- PurB, Adenylosuccinate lyase (COG0015; EC 4.3.2.2): JBW_RS00920 (WP_007961122.1, 457 aa), JBW_RS09205 (WP_007954421.1, 452 aa)
- PurH, Phosphoribosylaminoimidazolecarboxamide formyltransferase (AICAR transformylase) (COG0138; EC 2.1.2.3): JBW_RS14695 (WP_007957755.1, 513 aa)
- PurA, Adenylosuccinate synthase (COG0104; EC 6.3.4.4): JBW_RS23425 (WP_036680660.1, 428 aa)
- GuaB, IMP dehydrogenase/GMP reductase (COG0516; EC 1.1.1.205): JBW_RS04455 (WP_007955596.1, 498 aa), JBW_RS11140 (WP_007956590.1, 484 aa)
- GuaA1, GMP synthase, glutamine amidotransferase domain (COG0518; EC 6.3.5.2): JBW_RS14795 (WP_007957807.1, 513 aa), JBW_RS25615 (WP_007955687.1, 415 aa)
- GuaA2, GMP synthase, PP-ATPase domain/subunit (COG0519; EC 6.3.5.2): JBW_RS14795 (WP_007957807.1, 513 aa)
Not found in this genome: PurT (COG0027), PurU (COG0788), PurS (COG1828), PurK (COG0026), PurP (COG1759), PurO (COG3363)
